Fatty acid biosynthesis in Botryosphaeria dothidea

Class: Lipid metabolism. Proteins placed by automatic annotation (unreviewed entries).

Member: very-long-chain (3R)-3-hydroxyacyl-CoA dehydratase (EC 4.2.1.134). Genes: GTA08_BOTSDO03773 (A0A8H4N2J0)
  a very-long-chain (3R)-3-hydroxyacyl-CoA = a very-long-chain (2E)-enoyl-CoA + H2O [RHEA:45812]
Member: very-long-chain 3-oxoacyl-CoA reductase (EC 1.1.1.330). Genes: GTA08_BOTSDO08648 (A0A8H4IKS9)
  a very-long-chain (3R)-3-hydroxyacyl-CoA + NADP(+) = a very-long-chain 3-oxoacyl-CoA + NADPH + H(+) [RHEA:48680]
